Organism: Eucalyptus grandis
Source: MapMan bin assignment (PLAZA 5.0)

Genes assigned to this bin (2):
- LOC104415860 (autophagy-related protein 13b)
- LOC104434114 (autophagy-related protein 13a)

MapMan bin: Protein homeostasis > autophagy > initiation complex > accessory component ATG13
Identifier: 19.3.1.2
Parent bin: Protein homeostasis > autophagy > initiation complex
